EMBL GEMs Sphingobium faniae CGMCC 1 7749: Arginine and proline metabolism
Organism: Sphingobium faniae CGMCC 1 7749
29 reactions and 26 genes.
The model file names no subsystems; reactions are grouped by the subsystem or pathway that their identifiers have in BiGG, VMH, KEGG or MetaCyc, so a group may be only a fragment of its pathway.

1. Acetylornithine deacetylase (ACODA), EC 3.5.1.16
   N2-Acetyl-L-ornithine + H2O -> Acetate + Ornithine  (cytosol)
   Genes: WP_092959419.1

2. Ornithine carbamoyltransferase (OCBT), EC 2.1.3.3
   Carbamoyl phosphate + Ornithine <-> L-Citrulline + H+ + Phosphate  (cytosol)
   Genes: WP_092959781.1

3. Argininosuccinate synthase (ARGSS), EC 6.3.4.5
   L-Aspartate + ATP + L-Citrulline -> AMP + N(omega)-(L-Arginino)succinate + H+ + Diphosphate  (cytosol)
   Genes: WP_092956795.1

4. Argininosuccinate lyase (ARGSL), EC 4.3.2.1
   N(omega)-(L-Arginino)succinate <-> L-Arginine + Fumarate  (cytosol)
   Genes: WP_092952158.1

5. Arginine succinyltransferase (AST), EC 2.3.1.109
   L-Arginine + Succinyl-CoA -> CoA + H+ + N2-Succinyl-L-arginine  (cytosol)
   Genes: WP_092958111.1

6. Succinylarginine dihydrolase (SADH), EC 3.5.3.23
   2 H+ + 2 H2O + N2-Succinyl-L-arginine -> CO2 + 2 Ammonium + N2-Succinyl-L-ornithine  (cytosol)
   Genes: WP_092957814.1 or WP_092959783.1

7. Succinylornithine transaminase (SOTA), EC 2.6.1.81
   2-Oxoglutarate + N2-Succinyl-L-ornithine -> L-Glutamate + N2-Succinyl-L-glutamate 5-semialdehyde  (cytosol)
   Genes: WP_092957814.1 or WP_092959783.1

8. N-acetylglutamate synthase (ACGS), EC 2.3.1.1
   Acetyl-CoA + L-Glutamate -> N-Acetyl-L-glutamate + CoA + H+  (cytosol)
   Genes: WP_092951950.1

9. Acetylglutamate kinase (ACGK), EC 2.7.2.8
   N-Acetyl-L-glutamate + ATP -> N-Acetyl-L-glutamyl 5-phosphate + ADP  (cytosol)
   Genes: WP_092954622.1

10. N-acetyl-g-glutamyl-phosphate reductase (AGPR), EC 1.2.1.38
   N-Acetyl-L-glutamate 5-semialdehyde + NADP+ + Phosphate <-> N-Acetyl-L-glutamyl 5-phosphate + H+ + NADPH  (cytosol)
   Genes: WP_092950949.1

11. Acetylornithine transaminase (ACOTA), EC 2.6.1.11
   N2-Acetyl-L-ornithine + 2-Oxoglutarate <-> N-Acetyl-L-glutamate 5-semialdehyde + L-Glutamate  (cytosol)
   Genes: WP_092959783.1

12. N-acetylornithine deacetylase (NACODA)
   N-Acetyl-L-glutamate 5-semialdehyde + H2O -> Acetate + L-Glutamate 5-semialdehyde  (cytosol)
   Genes: WP_092959419.1

13. L-glutamate 5-semialdehyde dehydratase (spontaneous) (G5SADs)
   L-Glutamate 5-semialdehyde -> 1-Pyrroline-5-carboxylate + H+ + H2O  (cytosol)
   Genes: none (spontaneous)

14. 1-pyrroline-5-carboxylate dehydrogenase (P5CD), EC 1.5.1.12
   1-Pyrroline-5-carboxylate + 2 H2O + NAD+ -> L-Glutamate + H+ + NADH  (cytosol)
   Genes: WP_092951628.1

15. Glutamate 5-kinase (GLU5K), EC 2.7.2.11
   ATP + L-Glutamate -> ADP + L-Glutamate 5-phosphate  (cytosol)
   Genes: WP_092951323.1

16. Glutamate-5-semialdehyde dehydrogenase (G5SD), EC 1.2.1.41
   L-Glutamate 5-phosphate + H+ + NADPH -> L-Glutamate 5-semialdehyde + NADP+ + Phosphate  (cytosol)
   Genes: WP_092956317.1

17. Pyrroline-5-carboxylate reductase (P5CR), EC 1.5.1.2
   1-Pyrroline-5-carboxylate + 2 H+ + NADPH -> NADP+ + L-Proline  (cytosol)
   Genes: WP_092951267.1

18. Proline dehydrogenase (PROD2), EC 1.5.99.8
   FAD + L-Proline -> 1-Pyrroline-5-carboxylate + FADH2 + H+  (cytosol)
   Genes: WP_092951628.1

19. Succinylglutamic semialdehyde dehydrogenase (SGSAD), EC 1.2.1.71
   H2O + NAD+ + N2-Succinyl-L-glutamate 5-semialdehyde -> 2 H+ + NADH + N2-Succinyl-L-glutamate  (cytosol)
   Genes: WP_092951800.1

20. Succinylglutamate desuccinylase (SGDS), EC 3.5.1.96
   H2O + N2-Succinyl-L-glutamate -> L-Glutamate + Succinate  (cytosol)

21. Ornithine cyclodeaminase (ORNCD), EC 4.3.1.12
   Ornithine -> Ammonium + L-Proline  (cytosol)
   Genes: WP_092960119.1

22. Ornithine Decarboxylase (ORNDC), EC 4.1.1.17
   H+ + Ornithine -> CO2 + Putrescine  (cytosol)
   Genes: WP_092952098.1

23. Putrescine Transaminase (PTRCTA), EC 2.6.1.82
   2-Oxoglutarate + Putrescine -> 4-Aminobutanal + L-Glutamate  (cytosol)

24. Aminobutyraldehyde dehydrogenase (ABUTD), EC 1.2.1.3
   4-Aminobutanal + H2O + NAD+ -> 4-Aminobutanoate + 2 H+ + NADH  (cytosol)
   Genes: WP_092951910.1 or WP_092958990.1

25. Ornithine transaminase (ORNTA), EC 2.6.1.13
   2-Oxoglutarate + Ornithine -> L-Glutamate + L-Glutamate 5-semialdehyde  (cytosol)
   Genes: WP_092959783.1

26. Aminopeptidase (pro-gly) (AMPTASEPG)
   H2O + L-Prolinylglycine -> Glycine + L-Proline  (cytosol)
   Genes: WP_092950943.1 or WP_092952138.1 or WP_092953884.1

27. Carbamoyl-phosphate synthase (glutamine-hydrolysing) (CBPS), EC 6.3.5.5
   2 ATP + L-Glutamine + H2O + Bicarbonate -> 2 ADP + Carbamoyl phosphate + L-Glutamate + 2 H+ + Phosphate  (cytosol)
   Genes: WP_092952192.1 or WP_092952196.1 or (WP_092952192.1 and WP_092952196.1)

28. Succinate-semialdehyde dehydrogenase (NAD) (SSALx), EC 1.2.1.24
   H2O + NAD+ + Succinic semialdehyde -> 2 H+ + NADH + Succinate  (cytosol)
   Genes: WP_092955427.1

29. Succinate-semialdehyde dehydrogenase (NADP) (SSALy), EC 1.2.1.79
   H2O + NADP+ + Succinic semialdehyde -> 2 H+ + NADPH + Succinate  (cytosol)
   Genes: WP_092953504.1 or WP_092955427.1